# Degradation of flavonoids - Halobacillus naozhouensis
KEGG pathway hnz00946
Organism: Halobacillus naozhouensis (Prokaryotes > Bacteria > Bacilli > Halobacillus)
Genes are placed on KEGG's reference pathway by orthology. The organism may not use every step.
Class: Metabolism > Biosynthesis of other secondary metabolites

[Reactions]
Daidzin => Daidzein. Daidzin + H2O <=> Daidzein + beta-D-Glucose (R13051, EC 3.2.1.21). Catalysed by beta-glucosidase: bglX (P9989_16510).
Genistin => Genistein. Genistin + H2O <=> Genistein + beta-D-Glucose (R13052, EC 3.2.1.21). Catalysed by beta-glucosidase: bglX.
Rutin => Isoquercitrin. Rutin + H2O <=> Isoquercitrin + beta-L-Rhamnose (R13063, EC 3.2.1.40). Catalysed by alpha-L-rhamnosidase: P9989_02685.
Isoquercitrin => Quercetin. Isoquercitrin + H2O <=> Quercetin + beta-D-Glucose (R13065, EC 3.2.1.21). Catalysed by beta-glucosidase: bglX.
Naringin => Naringenin 7-O-beta-D-glucoside. Naringin + H2O <=> Naringenin 7-O-beta-D-glucoside + beta-L-Rhamnose (R13064, EC 3.2.1.40). Catalysed by alpha-L-rhamnosidase: P9989_02685.
Naringenin 7-O-beta-D-glucoside => Naringenin. Naringenin 7-O-beta-D-glucoside + H2O <=> Naringenin + beta-D-Glucose (R13081, EC 3.2.1.21). Catalysed by beta-glucosidase: bglX.
